Organism: Neoehrlichia mikurensis, genome GCF_024299005.1 (Alphaproteobacteria); 7 of 9 orthologous groups of one pathway present.

- UbiA, 4-hydroxybenzoate polyprenyltransferase (COG0382; EC 2.5.1.39): LUA81_RS00350 (WP_218194522.1, 293 aa)
- UbiD, 3-polyprenyl-4-hydroxybenzoate decarboxylase catalytic subunit (COG0043; EC 4.1.1.98): LUA81_RS01785 (WP_218193696.1, 493 aa)
- UbiX, 3-polyprenyl-4-hydroxybenzoate decarboxylase partner subunit (COG0163; EC 2.5.1.129): LUA81_RS04740 (WP_218194015.1, 188 aa)
- UbiH, 2-polyprenyl-6-methoxyphenol hydroxylase (COG0654; EC 1.14.13.240): LUA81_RS01960 (WP_218194440.1, 390 aa)
- AarF, Probable protein kinase of UbiI (COG0661): LUA81_RS03390 (WP_254815569.1, 480 aa)
- UbiG, 2-polyprenyl-6-hydroxyphenol methylase (COG2227; EC 2.1.1.222): LUA81_RS04390 (WP_218194069.1, 237 aa)
- COQ7, Demethoxyubiquinone hydroxylase (COG2941; EC 1.14.99.60): LUA81_RS03295 (WP_218194223.1, 172 aa)
Not found in this genome: UbiC (COG3161), COQ4 (COG5031)

Pathway or system: Ubiquinone biosynthesis.
